AGORA2 Paeniclostridium sordellii UMC4401: NAD metabolism
Organism: Paeniclostridium sordellii UMC4401
9 reactions and 10 genes.
Reactions are grouped by the subsystem they have in other AGORA2 strains.

- ATP + NAD+ -> ADP + H+ + NADP+ in the cytoplasm. NAD Kinase (EC 2.7.1.23), encoded by Paeniclostridium_sordellii_UMC4401__.RAST.CDS.49. Rhea 18632; KEGG R00104; MetaNetX MNXR101882.
- dTTP + NAD+ -> dTDP + H+ + NADP+ in the cytoplasm. NAD kinase (dTTP) (EC 2.7.1.23), encoded by Paeniclostridium_sordellii_UMC4401__.RAST.CDS.49. MetaNetX MNXR94325.
- phosphate + N-Ribosylnicotinamide <-> H+ + Nicotinamide + alpha-D-Ribose 1-phosphate in the cytoplasm. Purine-Nucleoside Phosphorylase (EC 2.4.2.-, 2.4.2.1), encoded by Paeniclostridium_sordellii_UMC4401__.RAST.CDS.2369 or Paeniclostridium_sordellii_UMC4401__.RAST.CDS.1598 or Paeniclostridium_sordellii_UMC4401__.RAST.CDS.1403 or Paeniclostridium_sordellii_UMC4401__.RAST.CDS.377. KEGG R02294; MetaNetX MNXR103048.
- H2O + Nicotinamide -> Nicotinate + Ammonium in the cytoplasm. nicotinamidase (EC 3.5.1.19), encoded by Paeniclostridium_sordellii_UMC4401__.RAST.CDS.2035. MetaNetX MNXR83458.
- H+ + Nicotinate + 5-Phospho-alpha-D-ribose 1-diphosphate -> Nicotinate D-ribonucleotide + Diphosphate in the cytoplasm. NAPRTase (EC 2.4.2.11), encoded by Paeniclostridium_sordellii_UMC4401__.RAST.CDS.2830. MetaNetX MNXR101910.
- ATP + H+ + Nicotinate D-ribonucleotide -> Deamino-NAD+ + Diphosphate in the cytoplasm. Nicotinate-Nucleotide Adenylyltransferase (EC 2.7.7.1, 2.7.7.18), encoded by Paeniclostridium_sordellii_UMC4401__.RAST.CDS.118. Rhea 22863; KEGG R03005; MetaNetX MNXR101978.
- ATP + Deamino-NAD+ + Ammonium -> AMP + H+ + NAD+ + Diphosphate in the cytoplasm. NAD synthase (nh3) (EC 6.3.1.5, 6.3.5.1), encoded by Paeniclostridium_sordellii_UMC4401__.RAST.CDS.3158. Rhea 21191; KEGG R00189; MetaNetX MNXR101897.
- 5,6-Dimethylbenzimidazole + Nicotinate D-ribonucleotide -> N1-(5-Phospho-alpha-D-ribosyl)-5,6-dimethylbenzimidazole + H+ + Nicotinate in the cytoplasm. Nicotinate-nucleotide dimethylbenzimidazole phosphoribosyltransferase (EC 2.4.2.21), encoded by Paeniclostridium_sordellii_UMC4401__.RAST.CDS.3421. MetaNetX MNXR3837.
- H+ + Nicotinate + alpha-D-Ribose 1-phosphate <-> Nicotinate D-ribonucleoside + phosphate in the cytoplasm. nucleotide phosphatase (EC 2.4.2.1), encoded by Paeniclostridium_sordellii_UMC4401__.RAST.CDS.1403 or Paeniclostridium_sordellii_UMC4401__.RAST.CDS.1598 or Paeniclostridium_sordellii_UMC4401__.RAST.CDS.2369 or Paeniclostridium_sordellii_UMC4401__.RAST.CDS.377. MetaNetX MNXR3856.